Pyridoxal 5'-phosphate biosynthesis in Coniophora puteana RWD-64-598 SS2

Class: Cofactor biosynthesis. Proteins placed by automatic annotation (unreviewed entries).

Member: pyridoxal 5'-phosphate synthase (glutamine hydrolyzing) (EC 4.3.3.6). Genes: CONPUDRAFT_80008 (A0A5M3N3J0)
  aldehydo-D-ribose 5-phosphate + D-glyceraldehyde 3-phosphate + L-glutamine = pyridoxal 5'-phosphate + L-glutamate + phosphate + 3 H2O + H(+) [RHEA:31507]
